Lipoprotein biosynthesis (signal peptide cleavage) in Caballeronia sordidicola

Class: Protein modification. Proteins placed by automatic annotation (unreviewed entries).

Other members. Genes: lspA (AWB64_06061, A0A158IEE3), lspA (BSU04_28450, A0A226WWB9), lspA (PAMC26510_23545, A0A242MJA4)
